# Photosynthesis > photophosphorylation > photosystem II > assembly > HCF244-OHP assembly factor complex

Organism: Panicum hallii
Source: MapMan bin assignment (PLAZA 5.0)

Photosynthesis > photophosphorylation > photosystem II > assembly > HCF244-OHP assembly factor complex > scaffold component HCF244 (1):
Pahal.6G298400

Photosynthesis > photophosphorylation > photosystem II > assembly > HCF244-OHP assembly factor complex > component OHP1 (1):
Pahal.4G282000

Photosynthesis > photophosphorylation > photosystem II > assembly > HCF244-OHP assembly factor complex > component OHP2 (1):
Pahal.5G261900

Identifier: 1.1.1.3.7
Parent bin: Photosynthesis > photophosphorylation > photosystem II > assembly
Child terms with annotated genes: Photosynthesis > photophosphorylation > photosystem II > assembly > HCF244-OHP assembly factor complex > scaffold component HCF244 (1); Photosynthesis > photophosphorylation > photosystem II > assembly > HCF244-OHP assembly factor complex > component OHP1 (1); Photosynthesis > photophosphorylation > photosystem II > assembly > HCF244-OHP assembly factor complex > component OHP2 (1)
